ADP-L-glycero-beta-D-manno-heptose biosynthesis in Campylobacter armoricus

Class: Nucleotide-sugar biosynthesis. Proteins placed by automatic annotation (unreviewed entries).

Sub-pathway: ADP-L-glycero-beta-D-manno-heptose from D-glycero-beta-D-manno-heptose 7-phosphate
Step 1 of 4: D-glycero-beta-D-manno-heptose-7-phosphate kinase (EC 2.7.1.167); D-glycero-beta-D-manno-heptose 1-phosphate adenylyltransferase (EC 2.7.7.70). Genes: waaE (CARM_0475, A0A7L5I4Z5)
  D-glycero-beta-D-manno-heptose 7-phosphate + ATP = D-glycero-beta-D-manno-heptose 1,7-bisphosphate + ADP + H(+) [RHEA:27473]
  D-glycero-beta-D-manno-heptose 1-phosphate + ATP + H(+) = ADP-D-glycero-beta-D-manno-heptose + diphosphate [RHEA:27465]
